# Protein biosynthesis > ribosome biogenesis > small ribosomal subunit (SSU) > SSU processome > pre-40S ribosomal subunit nuclear assembly > assembly factor (UTP14)

Organism: Pisum sativum
Source: MapMan bin assignment (PLAZA 5.0)

Genes assigned to this bin (1):
- Psat3g021720

Identifier: 17.1.3.2.1.11
Parent bin: Protein biosynthesis > ribosome biogenesis > small ribosomal subunit (SSU) > SSU processome > pre-40S ribosomal subunit nuclear assembly
